Nicotinate and nicotinamide metabolism in unclassified Clostridiales 4 (metagenomic species pangenome msp_0673)
Subsystem of Gut microbiome atlas model msp_0673, a genome-scale metabolic model of unclassified Clostridiales 4 (metagenomic species pangenome msp_0673). It holds 14 reactions.
The model file names no subsystems; reactions are grouped by the subsystem or pathway that their identifiers have in BiGG, VMH, KEGG or MetaCyc, so a group may be only a fragment of its pathway.

reaction | equation | compartment | EC | gene rule | PMID
rxn00077: ATP:NAD+ 2'-phosphotransferase | ATP + NAD → NADP + ADP | cytosol | 2.7.1.23 | - | -
rxn00083: NADPH:NAD+ oxidoreductase (B-specific) | NAD + NADPH ⇌ NADH + NADP | cytosol | 1.6.1.1, 1.6.1.2 | - | -
rxn00105: ATP:nicotinamide-nucleotide adenylyltransferase | ATP + Nicotinamide ribonucleotide ⇌ NAD + PPi | cytosol | 2.7.7.1, 2.7.7.18 | - | -
rxn01669: Nicotinamide-D-ribonucleotide amidohydrolase | H2O + Nicotinamide ribonucleotide → NH3 + Nicotinate ribonucleotide | cytosol | 3.5.1.42 | - | -
rxn01265: Nicotinate D-ribonucleotide:pyrophosphate phosphoribosyltransferase | PPi + Nicotinate ribonucleotide ⇌ H+ + PRPP + Niacin | cytosol | 2.4.2.11 | - | -
rxn01647: Nicotinate D-ribonucleoside:orthophosphate ribosyltransferase | Phosphate + Nicotinate D-ribonucleoside ⇌ Niacin + Ribose 1-phosphate | cytosol | 2.4.2.1 | - | -
rxn01646: N-Ribosylnicotinamide:orthophosphate ribosyltransferase | Phosphate + N-Ribosylnicotinamide ⇌ Nicotinamide + Ribose 1-phosphate | cytosol | 2.4.2.1 | - | -
rxn02155: ATP:nicotinamide-nucleotide adenylyltransferase | ATP + Nicotinate ribonucleotide ⇌ PPi + Deamido-NAD | cytosol | 2.7.7.1, 2.7.7.18 | - | -
rxn00190: Deamido-NAD+:L-glutamine amido-ligase (AMP-forming) | H2O + ATP + L-Glutamine + Deamido-NAD → NAD + PPi + AMP + L-Glutamate | cytosol | 6.3.5.1 | - | -
rxn02400: Nicotinate D-ribonucleotide phosphohydrolase | H2O + Nicotinate ribonucleotide → Phosphate + H+ + Nicotinate D-ribonucleoside | cytosol | 3.1.3.5 | - | -
rxn01670: Nicotinamide ribonucleotide phosphohydrolase | H2O + Nicotinamide ribonucleotide → Phosphate + H+ + N-Ribosylnicotinamide | cytosol | 3.1.3.5 | - | -
rxn00942: N-Ribosylnicotinamide ribohydrolase | H2O + N-Ribosylnicotinamide → H+ + D-Ribose + Nicotinamide | cytosol | 3.2.2.1 | - | -
rxn02202: 2,3-Dimethylmalate hydro-lyase | 2,3-Dimethylmalate ⇌ H2O + Dimethylmaleic acid | cytosol | 4.2.1.85 | - | -
rxn02988: quinolinate synthase | Glycerone-phosphate + Iminoaspartate → 2 H2O + Phosphate + H+ + Quinolinate | cytosol | 2.5.1.72 | - | -